# MRC1
Organism: Callithrix jacchus

Receptors in cell-cell communication lists:
1. PTPRC: listed by ConnectomeDB2025; inferred from the human pair; PMID 10575006
2. SIGLEC1: listed by ConnectomeDB2025; inferred from the human pair; PMID 10575006